Acetyl-CoA biosynthesis in Streptomyces cacaoi

Class: Metabolic intermediate biosynthesis. Proteins placed by automatic annotation (unreviewed entries).

Sub-pathway: acetyl-CoA from acetate
Step 1 of 2: acetate kinase (EC 2.7.2.1). Genes: ackA (SCA03_61080, A0A4Y3RA22)
  acetate + ATP = acetyl phosphate + ADP [RHEA:11352]
Step 2 of 2: phosphate acetyltransferase (EC 2.3.1.8). Genes: pta (SCA03_61070, A0A4Y3R727)
  acetyl-CoA + phosphate = acetyl phosphate + CoA [RHEA:19521]
